Organism: Arabidopsis thaliana
Source: MapMan bin assignment (Mercator4 X4, Ensembl Plants 39)

Genes assigned to this bin (2):
- AT5G09380 (RNA polymerase III RPC4)
- AT4G25180 (RNA polymerase III RPC4)

MapMan bin: RNA biosynthesis > RNA polymerase III-dependent transcription > TFIIIf transcription factor complex > large subunit
Identifier: 15.4.6.2
Parent bin: RNA biosynthesis > RNA polymerase III-dependent transcription > TFIIIf transcription factor complex
